# Riboflavin metabolism - Geobacillus genomosp. 3
KEGG pathway gjf00740
Organism: Geobacillus genomosp. 3 (Prokaryotes > Bacteria > Bacilli > Geobacillus)
Genes are placed on KEGG's reference pathway by orthology. The organism may not use every step.
Class: Metabolism > Metabolism of cofactors and vitamins

[Riboflavin biosynthesis, plants and bacteria, GTP => riboflavin/FMN/FAD (module M00125, complete in this genome)]
Step 1: GTP => 2,5-Diamino-6-(5-phospho-D-ribosylamino)pyrimidin-4(3H)-one. GTP + 4 H2O <=> Formate + 2,5-Diamino-6-(5-phospho-D-ribosylamino)pyrimidin-4(3H)-one + 2 Orthophosphate (R00425, EC 3.5.4.25). Catalysed by 3,4-dihydroxy 2-butanone 4-phosphate synthase / GTP cyclohydrolase II: M493_11810.
Step 2: 2,5-Diamino-6-(5-phospho-D-ribosylamino)pyrimidin-4(3H)-one => 5-Amino-6-(5'-phosphoribosylamino)uracil. 2,5-Diamino-6-(5-phospho-D-ribosylamino)pyrimidin-4(3H)-one + H2O <=> 5-Amino-6-(5'-phosphoribosylamino)uracil + Ammonia (R03459, EC 3.5.4.26). Catalysed by diaminohydroxyphosphoribosylaminopyrimidine deaminase / 5-amino-6-(5-phosphoribosylamino)uracil reductase: M493_11820.
Step 3: 5-Amino-6-(5'-phosphoribosylamino)uracil => 5-Amino-6-(5'-phospho-D-ribitylamino)uracil. 5-Amino-6-(5'-phospho-D-ribitylamino)uracil + NADP+ <=> 5-Amino-6-(5'-phosphoribosylamino)uracil + NADPH + H+ (R03458, EC 1.1.1.193). Catalysed by diaminohydroxyphosphoribosylaminopyrimidine deaminase / 5-amino-6-(5-phosphoribosylamino)uracil reductase: M493_11820.
Step 4: 5-Amino-6-(5'-phospho-D-ribitylamino)uracil => 5-Amino-6-(1-D-ribitylamino)uracil. 5-Amino-6-(5'-phospho-D-ribitylamino)uracil + H2O <=> 5-Amino-6-(1-D-ribitylamino)uracil + Orthophosphate (R07280, EC 3.1.3.104). Catalysed by 5-amino-6-(5-phospho-D-ribitylamino)uracil phosphatase: M493_03825.
Step 5: New starting compound: D-Ribulose 5-phosphate => L-3,4-Dihydroxybutan-2-one 4-phosphate. D-Ribulose 5-phosphate <=> L-3,4-Dihydroxybutan-2-one 4-phosphate + Formate (R07281, EC 4.1.99.12). Catalysed by 3,4-dihydroxy 2-butanone 4-phosphate synthase / GTP cyclohydrolase II: M493_11810.
Step 6: 5-Amino-6-(1-D-ribitylamino)uracil + L-3,4-Dihydroxybutan-2-one 4-phosphate => 6,7-Dimethyl-8-(D-ribityl)lumazine. 5-Amino-6-(1-D-ribitylamino)uracil + L-3,4-Dihydroxybutan-2-one 4-phosphate <=> 6,7-Dimethyl-8-(D-ribityl)lumazine + 2 H2O + Orthophosphate (R04457, EC 2.5.1.78). Catalysed by 6,7-dimethyl-8-ribityllumazine synthase: ribH (M493_11805).
Step 7: 6,7-Dimethyl-8-(D-ribityl)lumazine => Riboflavin. 2 6,7-Dimethyl-8-(D-ribityl)lumazine <=> Riboflavin + 5-Amino-6-(1-D-ribitylamino)uracil (R00066, EC 2.5.1.9). Catalysed by riboflavin synthase: M493_11815.
Step 8: Riboflavin => FMN. ATP + Riboflavin <=> ADP + FMN (R00549, EC 2.7.1.26). Catalysed by riboflavin kinase / FMN adenylyltransferase: M493_06430, M493_17950.
Step 9: FMN => FAD. ATP + FMN <=> Diphosphate + FAD (R00161, EC 2.7.7.2). Catalysed by riboflavin kinase / FMN adenylyltransferase: M493_06430, M493_17950.

[Further reactions]
  FMN => Reduced FMN. Reduced FMN + NADP+ <=> FMN + NADPH + H+ (R05706, EC 1.5.1.38). Catalysed by FMN reductase (NADPH): M493_08525.
  Dimethylallyl diphosphate => Dimethylallyl phosphate. Dimethylallyl diphosphate + H2O <=> Dimethylallyl phosphate + Orthophosphate (R12896, EC 3.6.1.-). Catalysed by ADP-ribose diphosphatase: M493_11945.
  Prenol => Dimethylallyl phosphate. Prenol + ATP <=> Dimethylallyl phosphate + ADP (R12897, EC 2.7.1.-). Catalysed by hydroxyethylthiazole kinase: M493_07805.

[Modules complete in this genome]
  Riboflavin biosynthesis, plants and bacteria, GTP => riboflavin/FMN/FAD (M00125)
